KBase model GCF_000020065.1: Streptomycin biosynthesis
Organism: Metamycoplasma arthritidis 158L3-1
4 reactions.
The model file names no subsystems; reactions are grouped by the subsystem or pathway that their identifiers have in BiGG, VMH, KEGG or MetaCyc, so a group may be only a fragment of its pathway.

1. dTTP:alpha-D-glucose-1-phosphate thymidylyltransferase (rxn01675_c0), EC 2.7.7.24
   Glucose-1-phosphate + TTP => PPi + dTDPglucose  (cytosol)
   KEGG R02328

2. dTDPglucose 4,6-hydro-lyase (rxn01997_c0), EC 4.2.1.46
   dTDPglucose => H2O + dTDP-4-oxo-6-deoxy-D-glucose  (cytosol)
   KEGG R06513

3. dTDP-4-dehydro-6-deoxy-D-glucose 3,5-epimerase (rxn02000_c0), EC 5.1.3.13
   dTDP-4-oxo-6-deoxy-D-glucose => dTDP-4-oxo-L-rhamnose  (cytosol)
   KEGG R06514

4. dTDP-6-deoxy-L-mannose:NADP+ 4-oxidoreductase (rxn02003_c0), EC 1.1.1.133
   NADPH + H+ + dTDP-4-oxo-L-rhamnose => NADP + dTDP-rhamnose  (cytosol)
   KEGG R02777